# Aminobenzoate degradation - Acaryochloris marina
KEGG pathway amr00627
Organism: Acaryochloris marina (Prokaryotes > Bacteria > Cyanobacteriota > Acaryochloris)
The steps and any description are KEGG's general ones. This genome's genes are matched to them by orthology.
Class: Metabolism > Xenobiotics biodegradation and metabolism

## Reactions
- Benzoyl phosphate => Benzoate. Benzoyl phosphate + H2O <=> Benzoate + Orthophosphate (R01421, EC 3.6.1.7). Catalysed by acylphosphatase: AM1_6388.
- Phenol => 4-Hydroxybenzoate. 4-Hydroxybenzoate <=> Phenol + CO2 (R01238, EC 4.1.1.61). Catalysed by flavin prenyltransferase: AM1_2908.
- Benzonitrile => Benzoate. Benzonitrile + 2 H2O <=> Benzoate + Ammonia (R05591, EC 3.5.5.1). Catalysed by nitrilase: AM1_2228.
- Benzonitrile => Benzamide. Benzonitrile + H2O <=> Benzamide (R05596, EC 4.2.1.84). Catalysed by nitrile hydratase subunit alpha: nthA (AM1_1194); nitrile hydratase subunit beta: nthB (AM1_1195).
- Benzamide => Benzoate. Benzamide + H2O <=> Benzoate + Ammonia (R05590, EC 3.5.1.4). Catalysed by amidase: amiE (AM1_5993).
